Organism: Halioglobus maricola. Proteins placed by automatic annotation (unreviewed entries).

Member: phosphatidylglycerol--prolipoprotein diacylglyceryl transferase (EC 2.5.1.145). Genes: lgt (EY643_18445, A0A5P9NNX7)
  L-cysteinyl-[prolipoprotein] + a 1,2-diacyl-sn-glycero-3-phospho-(1'-sn-glycerol) = an S-1,2-diacyl-sn-glyceryl-L-cysteinyl-[prolipoprotein] + sn-glycerol 1-phosphate + H(+) [RHEA:56712]

Pathway: lipoprotein biosynthesis (diacylglyceryl transfer) (protein modification) in Halioglobus maricola.
